IMP biosynthesis via salvage pathway in Micromonospora carbonacea

Class: Purine metabolism. Proteins placed by automatic annotation (unreviewed entries).

Sub-pathway: IMP from hypoxanthine
Step 1 of 1: hypoxanthine phosphoribosyltransferase (EC 2.4.2.8). Genes: GA0070563_101111 (A0A1C4TYW6)
  GMP + diphosphate = guanine + 5-phospho-alpha-D-ribose 1-diphosphate [RHEA:25424]
  IMP + diphosphate = hypoxanthine + 5-phospho-alpha-D-ribose 1-diphosphate [RHEA:17973]
